Multi-process regulation > pyrophosphate homeostasis
Zea mays, MapMan bin assignment (PLAZA 5.0)

Identifier: 27.6
Parent bin: Multi-process regulation
Child terms with annotated genes: Multi-process regulation > pyrophosphate homeostasis > cytosolic pyrophosphatase (7); Multi-process regulation > pyrophosphate homeostasis > plastidial pyrophosphatase (1); Multi-process regulation > pyrophosphate homeostasis > proton-translocating pyrophosphatase (VHP1) (7)

Multi-process regulation > pyrophosphate homeostasis > cytosolic pyrophosphatase (7):
IPP LOC100216827 LOC100272302 LOC100282768 LOC100284187 LOC100383920 LOC103626225

Multi-process regulation > pyrophosphate homeostasis > plastidial pyrophosphatase (1):
LOC100272927

Multi-process regulation > pyrophosphate homeostasis > proton-translocating pyrophosphatase (VHP1) (7):
- LOC100280334 (vacuolar-type H+-pyrophosphatase5)
- LOC100286099 (pyrophosphate-energized vacuolar membrane proton pump)
- LOC100382506 (vacuolar proton pump-like protein)
- LOC101027208 (Pyrophosphate-energized vacuolar membrane proton pump 1)
- LOC103635138 (pyrophosphate-energized vacuolar membrane proton pump)
- LOC103654862 (pyrophosphate-energized vacuolar membrane proton pump)
- LOC542328 (vacuolar proton pump homolog 1)
